Organism: Streptomyces boncukensis. Proteins placed by automatic annotation (unreviewed entries).

Sub-pathway: FMN from riboflavin (ATP route)
Step 1 of 1: riboflavin kinase (EC 2.7.1.26); FAD synthase (EC 2.7.7.2). Genes: G5C65_31020 (A0A6G4X7H5)
  riboflavin + ATP = FMN + ADP + H(+) [RHEA:14357]
  FMN + ATP + H(+) = FAD + diphosphate [RHEA:17237]

Pathway: FMN biosynthesis (cofactor biosynthesis) in Streptomyces boncukensis.
